Folate metabolism in Methylobacterium radiotolerans JCM 2831
Subsystem of AGORA2 Methylobacterium radiotolerans JCM 2831, a genome-scale metabolic model of Methylobacterium radiotolerans JCM 2831, version 2.01. It holds 30 reactions and 27 genes.
Reactions are grouped by the subsystem they have in other AGORA2 strains.

1. 4-amino-4-deoxychorismate synthase (ADCS), EC 2.6.1.85
   chorismate + L-glutamine -> 4-amino-4-deoxychorismate + L-glutamate  (cytoplasm)
   Genes: 426355.14.1678_21.peg or 426355.14.1679_22.peg
   MetaNetX MNXR30623

2. 4-aminobenzoate synthase (ADCL), EC 4.1.3.38
   4-amino-4-deoxychorismate -> 4-Aminobenzoate + H+ + Pyruvate  (cytoplasm)
   Genes: 426355.14.1677.peg
   MetaNetX MNXR467

3. dihydropteroate synthase (DHPS), EC 2.5.1.15
   2-Amino-4-hydroxy-6-hydroxymethyl-7,8-dihydropteridine + 4-Aminobenzoate -> Dihydropteroate + H2O  (cytoplasm)
   Genes: g.1428.peg.4050
   MetaNetX MNXR1587

4. dihydrofolate synthase (DHFS), EC 6.3.2.12
   ATP + Dihydropteroate + L-glutamate -> ADP + 7,8-Dihydrofolate + H+ + phosphate  (cytoplasm)
   Genes: 426355.14.3455_11_19.peg
   MetaNetX MNXR32670

5. dihydrofolate reductase (DHFOR2), EC 1.5.1.3
   7,8-Dihydrofolate + NADP+ <-> Folate + NADPH  (cytoplasm)
   Genes: g.1428.peg.5541 or g.1428.peg.3976 or g.1428.peg.4659
   MetaNetX MNXR2269

6. Dihydrofolate Reductase (DHFR), EC 1.5.1.3
   7,8-Dihydrofolate + H+ + NADPH <-> NADP+ + 5,6,7,8-Tetrahydrofolate  (cytoplasm)
   Genes: 426355.14.4610_12.peg or 426355.14.6296_12.peg
   Rhea 15012; KEGG R00939; MetaNetX MNXR97401

7. Folylpolyglutamate Synthetase (FPGS), EC 6.3.2.17
   ATP + 4 L-glutamate + 5,6,7,8-Tetrahydrofolate -> pentaglutamyl folate (THF) + ADP + 3 H2O + H+ + phosphate  (cytoplasm)
   Genes: 426355.14.peg.3455

8. TetrahydrofolateL-glutamate gamma-ligase (ADP-forming) (FPGS_tm), EC 6.3.2.17
   ATP + L-glutamate + 5,6,7,8-Tetrahydrofolate -> ADP + H+ + phosphate + Tetrahydrofolyl-[Glu](2)  (cytoplasm)
   Genes: 426355.14.3455_11_19.peg
   MetaNetX MNXR82872

9. Formate-Tetrahydrofolate Ligase (FTHFL), EC 6.3.2.17
   ATP + Formate + 5,6,7,8-Tetrahydrofolate -> 10-Formyltetrahydrofolate + ADP + phosphate  (cytoplasm)
   Genes: g.1428.peg.3693
   MetaNetX MNXR2319

10. Folylpolyglutamate Synthetase (10Fthf) (FPGS7), EC 6.3.2.17
   10-Formyltetrahydrofolate + ATP + 4 L-glutamate -> 10-formyltetrahydrofolate-[Glu](5) + ADP + 3 H2O + H+ + phosphate  (cytoplasm)
   Genes: g.1428.peg.2352 and g.1428.peg.2352
   MetaNetX MNXR81305

11. Methenyltetrahydrofolate Cyclohydrolase (MTHFC), EC 3.5.4.9
   H2O + 5,10-Methenyltetrahydrofolate <-> 10-Formyltetrahydrofolate + H+  (cytoplasm)
   Genes: g.1428.peg.3693 or (g.1428.peg.3102 and unknown gene)
   Rhea 23703; KEGG R01655; MetaNetX MNXR101748

12. Glutamate formiminotransferase (EC 2.1.2.5) @ Glutamate formyltransferase (GLUFORT)
   5-Formiminotetrahydrofolate + L-glutamate <-> N-Formimidoyl-L-glutamate + H+ + 5,6,7,8-Tetrahydrofolate  (cytoplasm)
   Genes: g.1428.peg.2424
   MetaNetX MNXR32839

13. Glycine Cleavage System (GLYCL), EC 2.1.2.10
   Glycine + NAD+ + 5,6,7,8-Tetrahydrofolate -> CO2 + 5,10-Methylenetetrahydrofolate + NADH + Ammonium  (cytoplasm)
   Genes: g.1428.peg.4772
   MetaNetX MNXR83036

14. methylenetetrahydrofolate reductase NADPH2 (METFR), EC 1.5.1.20
   5-Methyltetrahydrofolate + NADP+ <-> 2 H+ + 5,10-Methylenetetrahydrofolate + NADPH  (cytoplasm)
   Genes: g.1428.peg.1770
   MetaNetX MNXR3645

15. Methylenetetrahydrofolate Dehydrogenase (NADP) (MTHFD), EC 1.5.1.5
   5,10-Methylenetetrahydrofolate + NADP+ <-> 5,10-Methenyltetrahydrofolate + NADPH  (cytoplasm)
   Genes: g.1428.peg.3102 and unknown gene
   Rhea 22815; KEGG R01220; MetaNetX MNXR101749

16. aminomethyltransferase (FOMETR)
   5-formyltetrahydrofolate(2-) + H+ <-> H2O + 5,10-Methenyltetrahydrofolate  (cytoplasm)
   Genes: g.1428.peg.4772
   MetaNetX MNXR2272

17. dihydropteroate synthase (DHPS2), EC 2.5.1.15
   4-Aminobenzoate + 6-hydroxymethyl-dihydropterin pyrophosphate -> Dihydropteroate + Diphosphate  (cytoplasm)
   Genes: 426355.14.peg.539

18. dihydropteroate synthase (FOLD3), EC 2.5.1.15
   2-Amino-4-hydroxy-6-hydroxymethyl-7,8-dihydropteridine diphosphate + 4-Aminobenzoate -> Dihydropteroate + Diphosphate  (cytoplasm)
   Genes: 426355.14.539.peg
   MetaNetX MNXR69004

19. Meso-diaminopimelate D-dehydrogenase (DAPMDH), EC 1.4.1.16
   meso-2,6-Diaminoheptanedioate + H2O + NADP+ <-> H+ + L-2-Amino-6-oxopimelate + NADPH + Ammonium  (cytoplasm)
   Genes: 426355.14.4134.peg
   MetaNetX MNXR93769

20. Dihydroneopterin triphosphate pyrophosphatase (DNTPPA), EC 3.6.1.-
   7,8-dihydroneopterin 3-triphosphate(4-) + H2O -> Dihydroneopterin monophosphate + H+ + Diphosphate  (cytoplasm)
   MetaNetX MNXR1717

21. Dihydroneopterin monophosphate dephosphorylase (DNMPPA), EC 3.6.1.-
   Dihydroneopterin monophosphate + H2O -> Dihydroneopterin + phosphate  (cytoplasm)
   MetaNetX MNXR1716

22. dihydroneopterin aldolase (DHNPA), EC 4.1.2.25
   Dihydroneopterin -> 2-Amino-4-hydroxy-6-hydroxymethyl-7,8-dihydropteridine + glycolaldehyde  (cytoplasm)
   Genes: 426355.14.538_7.peg
   MetaNetX MNXR1567

23. 2-amino-4-hydroxy-6-hydroxymethyldihydropteridine diphosphokinase (HPPK), EC 2.7.6.3
   2-Amino-4-hydroxy-6-hydroxymethyl-7,8-dihydropteridine + ATP -> 2-Amino-4-hydroxy-6-hydroxymethyl-7,8-dihydropteridine diphosphate + AMP + H+  (cytoplasm)
   Genes: 426355.14.537.peg
   MetaNetX MNXR55638

24. dihydroneopterin aldolase (DHNPA2), EC 4.1.2.25
   Dihydroneopterin -> 6-hydroxymethyl dihydropterin + glycolaldehyde  (cytoplasm)
   Genes: 426355.14.peg.538

25. 6-hydroxymethyl-dihydropterin pyrophosphokinase (HPPK2), EC 2.7.6.3
   6-hydroxymethyl dihydropterin + ATP -> 6-hydroxymethyl-dihydropterin pyrophosphate + AMP + H+  (cytoplasm)
   Genes: 426355.14.peg.537

26. 5-Formethyltetrahydrofolate Cyclo-Ligase (FTHFCL), EC 6.3.3.2
   5-formyltetrahydrofolate(2-) + ATP -> ADP + 5,10-Methenyltetrahydrofolate + phosphate  (cytoplasm)
   Genes: g.1428.peg.4867
   Rhea 10491; KEGG R02301; MetaNetX MNXR99668

27. GTP 7, 8-8, 9-Dihydrolase (r0120), EC 3.5.4.16
   GTP + H2O -> Formamidopyrimidine nucleoside triphosphate  (cytoplasm)
   Genes: g.1428.peg.4617 or g.1428.peg.2831
   MetaNetX MNXR2834

28. Formamidopyrimidine Nucleoside Triphosphate 7, 8-8, 9-Dihydrolase (r0775), EC 3.5.4.16
   Formamidopyrimidine nucleoside triphosphate + H2O -> 2,5-Diaminopyrimidine nucleoside triphosphate + Formate + H+  (cytoplasm)
   Genes: g.1428.peg.4617 or g.1428.peg.2831
   MetaNetX MNXR85297

29. GTP 7, 8-8, 9-Dihydrolase (r0777), EC 3.5.4.16
   2,5-Diaminopyrimidine nucleoside triphosphate -> 2,5-Diamino-6-(5-triphosphoryl-3,4-trihydroxy-2-oxopentyl)- amino-4-oxopyrimidine  (cytoplasm)
   Genes: g.1428.peg.4617 or g.1428.peg.2831
   MetaNetX MNXR74388

30. 2-Amino-4-Hydroxy-6- (Erythro-1, 2, 3-Trihydroxypropyl) Dihydropteridine Triphosphate 7, 8-8, 9-Dihydrolase (r0708), EC 3.5.4.16
   7,8-dihydroneopterin 3-triphosphate(4-) + H2O -> 2,5-Diamino-6-(5-triphosphoryl-3,4-trihydroxy-2-oxopentyl)- amino-4-oxopyrimidine  (cytoplasm)
   Genes: g.1428.peg.4617 or g.1428.peg.2831
   MetaNetX MNXR74304

Genes: 426355.14.1677.peg, 426355.14.1678_21.peg, 426355.14.1679_22.peg, 426355.14.4134.peg, g.1428.peg.5541, g.1428.peg.3976, g.1428.peg.4659, 426355.14.4610_12.peg, 426355.14.6296_12.peg, 426355.14.3455_11_19.peg, 426355.14.538_7.peg, 426355.14.peg.538, g.1428.peg.4050, 426355.14.peg.539, 426355.14.539.peg, g.1428.peg.4772, 426355.14.peg.3455, g.1428.peg.2352, g.1428.peg.4867, g.1428.peg.3693, g.1428.peg.2424, 426355.14.537.peg, 426355.14.peg.537, g.1428.peg.1770, g.1428.peg.3102, g.1428.peg.4617, g.1428.peg.2831